Taurine and hypotaurine metabolism in unclassified Lachnospiraceae (metagenomic species pangenome msp_1405)
Subsystem of Gut microbiome atlas model msp_1405, a genome-scale metabolic model of unclassified Lachnospiraceae (metagenomic species pangenome msp_1405). It holds 3 reactions.
The model file names no subsystems; reactions are grouped by the subsystem or pathway that their identifiers have in BiGG, VMH, KEGG or MetaCyc, so a group may be only a fragment of its pathway.

1. Acetyl-CoA:orthophosphate acetyltransferase (rxn00173), EC 2.3.1.8
   Phosphate + Acetyl-CoA + H+ ⇌ CoA + Acetylphosphate  (cytosol)

2. ATP:acetate phosphotransferase (rxn00225), EC 2.7.2.1, 2.7.2.15
   ADP + Acetylphosphate → ATP + Acetate + H+  (cytosol)

3. rxn01758
   H2O + NAD + 3-Sulfinoalanine → NADH + H+ + L-Cysteate  (cytosol)